Glycerophospholipid metabolism in Streptomyces finlayi

Class: Membrane lipid metabolism. Proteins placed by automatic annotation (unreviewed entries).

Member: glycerol-3-phosphate dehydrogenase [NAD(P)(+)] (EC 1.1.1.94); glycerol-3-phosphate dehydrogenase (NAD(+)) (EC 1.1.1.8). Genes: gpsA (F0344_08970, A0A7G7BHA8)
  sn-glycerol 3-phosphate + NAD(+) = dihydroxyacetone phosphate + NADH + H(+) [RHEA:11092]
  sn-glycerol 3-phosphate + NADP(+) = dihydroxyacetone phosphate + NADPH + H(+) [RHEA:11096]
